Organism: Petunia axillaris
Source: MapMan bin assignment (PLAZA 5.0)

Genes assigned to this bin (2):
- Peaxi162Scf01343g00154
- Peaxi162Scf00251g01121

MapMan bin: Protein modification > acetylation > N-terminal acetylase (NatE)
Identifier: 18.2.5
Parent bin: Protein modification > acetylation
